One subsystem of EMBL GEMs Pseudomonas syringae pv syringae B728a, a genome-scale metabolic model of Pseudomonas syringae pv syringae B728a: 3 reactions and 3 genes.
The model file names no subsystems; reactions are grouped by the subsystem or pathway that their identifiers have in BiGG, VMH, KEGG or MetaCyc, so a group may be only a fragment of its pathway.

- L-Homoserine + NAD+ ⇌ L-Aspartate 4-semialdehyde + H+ + NADH in the cytosol. HSDx (EC 1.1.1.3), encoded by YP_234379.1.
- L-Allo-threonine → Acetaldehyde + Glycine in the cytosol. L-allo-Threonine Aldolase (EC 4.1.2.5), encoded by YP_236627.1 or YP_237831.1.
- L-Threonine → Acetaldehyde + Glycine in the cytosol. Threonine aldolase (EC 4.1.2.5), encoded by YP_236627.1 or YP_237831.1.

Subsystem: Glycine, serine, alanine, and threonine metabolism